A KEGG organism pathway
Organism: Microaceticoccus formicicus (Prokaryotes > Bacteria > other Bacillota > Microaceticoccus)
Genes are placed on KEGG's reference pathway by orthology. The organism may not use every step.
Only part of this genome's gene assignments is listed here.

## Genes
- VZL98_08680: tagatose 1,6-diphosphate aldolase [K01635; EC 4.1.2.40]
- VZL98_08180: ABC transporter substrate-binding protein [K02035]
- secA (VZL98_08580): preprotein translocase subunit SecA [K03070; EC 7.4.2.8]
- secE (VZL98_03290): preprotein translocase subunit SecE [K03073]
- secG (VZL98_07760): preprotein translocase subunit SecG [K03075]
- secY (VZL98_03460): preprotein translocase subunit SecY [K03076]
- ffh (VZL98_05390): signal recognition particle subunit SRP54 [K03106; EC 3.6.5.4]
- ftsY (VZL98_05380): fused signal recognition particle receptor [K03110]
- yajC (VZL98_04575): preprotein translocase subunit YajC [K03210]
- VZL98_06260: lantibiotic immunity ABC transporter MutG family permease subunit [K20492]

The pathway described above: Quorum sensing - Microaceticoccus formicicus
KEGG pathway mfom02024
Class: Cellular Processes > Cellular community - prokaryotes

Quorum sensing (QS) is a regulatory system that allows bacteria to share information about cell density and adjust gene expression accordingly. All QS bacteria produce and release chemical signal molecules called autoinducers (AIs) that increase in concentration as a function of cell density. The most commonly studied AIs belong to one of the following three categories: acylated homoserine lactones, also referred to as AI-1, used by Gram-negative bacteria; peptide signals, used by Gram-positive bacteria; and AI-2, used by both Gram-negative and Gram-positive bacteria. QS can be divided into at least 4 steps: production of AIs by the bacterial cell; release of AIs, either actively or passively, into the surrounding environment; recognition of AIs by specific receptors; and leading to changes in gene regulation once they exceed a threshold concentration. The processes controlled by QS include virulence, competence, conjugation, antibiotic production, motility, sporulation, and biofilm formation.
